Anaplerotic Reactions in Mycobacterium kansasii ATCC 12478
Subsystem of EMBL GEMs Mycobacterium kansasii ATCC 12478, a genome-scale metabolic model of Mycobacterium kansasii ATCC 12478. It holds 8 reactions and 8 genes.
The model file names no subsystems; reactions are grouped by the subsystem or pathway that their identifiers have in BiGG, VMH, KEGG or MetaCyc, so a group may be only a fragment of its pathway.

- Isocitrate => Glyoxylate + Succinate in the cytosol. Isocitrate lyase (EC 4.1.3.1), encoded by aceA.
- Acetyl-CoA + Glyoxylate + H2O => CoA + H+ + L-Malate in the cytosol. Malate synthase (EC 2.3.3.9), encoded by MKAN_RS00395.
- L-Malate + NAD+ => CO2 + NADH + Pyruvate in the cytosol. Malic enzyme (NAD) (EC 1.1.1.39), encoded by MKAN_RS04445 or MKAN_RS06565.
- L-Malate + NADP+ => CO2 + NADPH + Pyruvate in the cytosol. Malic enzyme (NADP) (EC 1.1.1.40), encoded by MKAN_RS06565.
- H2O + Diphosphate => H+ + 2 Phosphate in the cytosol. Inorganic diphosphatase (EC 3.6.1.1), encoded by MKAN_RS11965 or MKAN_RS08055.
- H2O + Inorganic triphosphate => H+ + Phosphate + Diphosphate in the cytosol. Inorganic triphosphatase (EC 3.6.1.25), encoded by MKAN_RS08055.
- CO2 + H2O + Phosphoenolpyruvate => H+ + Oxaloacetate + Phosphate in the cytosol. Phosphoenolpyruvate carboxylase (EC 4.1.1.31), encoded by ppc.
- ATP + Oxaloacetate => ADP + CO2 + Phosphoenolpyruvate in the cytosol. Phosphoenolpyruvate carboxykinase (EC 4.1.1.49), encoded by MKAN_RS15760.

Genes: aceA, MKAN_RS00395, MKAN_RS04445, MKAN_RS06565, MKAN_RS11965, MKAN_RS08055, ppc, MKAN_RS15760